(R)-pantothenate biosynthesis in Actinomycetospora succinea

Class: Cofactor biosynthesis. Proteins placed by automatic annotation (unreviewed entries).

Sub-pathway: (R)-pantoate from 3-methyl-2-oxobutanoate
Step 1 of 2: 3-methyl-2-oxobutanoate hydroxymethyltransferase (EC 2.1.2.11). Genes: panB (EV188_105170, A0A4R6V5X2)
  (6R)-5,10-methylene-5,6,7,8-tetrahydrofolate + 3-methyl-2-oxobutanoate + H2O = 2-dehydropantoate + (6S)-5,6,7,8-tetrahydrofolate [RHEA:11824]
Step 2 of 2: 2-dehydropantoate 2-reductase (EC 1.1.1.169). Genes: EV188_10494 (A0A4R6V9R2), EV188_103443 (A0A4R6VEK3)
  (R)-pantoate + NADP(+) = 2-dehydropantoate + NADPH + H(+) [RHEA:16233]

Sub-pathway: beta-alanine from L-aspartate
Step 1 of 1: aspartate 1-decarboxylase (EC 4.1.1.11). Genes: panD (EV188_102554, A0A4R6VI13)
  L-aspartate + H(+) = beta-alanine + CO2 [RHEA:19497]

Sub-pathway: (R)-pantothenate from (R)-pantoate and beta-alanine
Step 1 of 1: pantoate--beta-alanine ligase (AMP-forming) (EC 6.3.2.1). Genes: panC (EV188_102555, A0A4R6VHT4)
  (R)-pantoate + beta-alanine + ATP = (R)-pantothenate + AMP + diphosphate + H(+) [RHEA:10912]
